Organism: Arabidopsis thaliana
Source: MapMan bin assignment (MapMan store resource 532)

Genes assigned to this bin (1):
- PNM1 (Pentatricopeptide repeat (PPR) superfamily protein)

MapMan bin: Protein biosynthesis > organelle machinery > mitochondrial ribosome biogenesis > mitochondrial ribosome-associated proteins > regulatory protein (PNM1)
Identifier: 17.6.1.4.1
Parent bin: Protein biosynthesis > organelle machinery > mitochondrial ribosome biogenesis > mitochondrial ribosome-associated proteins
